Organism: Caldimonas brevitalea. Proteins placed by automatic annotation (unreviewed entries).

Sub-pathway: AMP from IMP
Step 1 of 2: adenylosuccinate synthase (EC 6.3.4.4). Genes: purA (AAW51_2300, A0A0G3BNR4)
  IMP + L-aspartate + GTP = N(6)-(1,2-dicarboxyethyl)-AMP + GDP + phosphate + 2 H(+) [RHEA:15753]
Step 2 of 2: adenylosuccinate lyase (EC 4.3.2.2). Genes: purB (AAW51_0235, A0A0G3BHU2)
  N(6)-(1,2-dicarboxyethyl)-AMP = fumarate + AMP [RHEA:16853]
  (2S)-2-[5-amino-1-(5-phospho-beta-D-ribosyl)imidazole-4-carboxamido]succinate = 5-amino-1-(5-phospho-beta-D-ribosyl)imidazole-4-carboxamide + fumarate [RHEA:23920]

Pathway: AMP biosynthesis via de novo pathway (purine metabolism) in Caldimonas brevitalea.
